(R)-pantothenate biosynthesis in Christiangramia echinicola

Class: Cofactor biosynthesis. Proteins placed by automatic annotation (unreviewed entries).

Sub-pathway: (R)-pantoate from 3-methyl-2-oxobutanoate
Step 1 of 2: 3-methyl-2-oxobutanoate hydroxymethyltransferase (EC 2.1.2.11). Genes: panB (SAMN04488552_2516, A0A1H1QHL4)
  (6R)-5,10-methylene-5,6,7,8-tetrahydrofolate + 3-methyl-2-oxobutanoate + H2O = 2-dehydropantoate + (6S)-5,6,7,8-tetrahydrofolate [RHEA:11824]

Sub-pathway: beta-alanine from L-aspartate
Step 1 of 1: aspartate 1-decarboxylase (EC 4.1.1.11). Genes: panD (SAMN04488552_1250, A0A1H1MD52)
  L-aspartate + H(+) = beta-alanine + CO2 [RHEA:19497]

Sub-pathway: (R)-pantothenate from (R)-pantoate and beta-alanine
Step 1 of 1: pantoate--beta-alanine ligase (AMP-forming) (EC 6.3.2.1). Genes: panC (SAMN04488552_1249, A0A1H1MES2)
  (R)-pantoate + beta-alanine + ATP = (R)-pantothenate + AMP + diphosphate + H(+) [RHEA:10912]
